D-alanine biosynthesis in Pullulanibacillus camelliae

Class: Amino-acid biosynthesis. Proteins placed by automatic annotation (unreviewed entries).

Sub-pathway: D-alanine from L-alanine
Step 1 of 1: alanine racemase (EC 5.1.1.1). Genes: alr1 (GCM10011391_11360, A0A8J2VNT2)
  L-alanine = D-alanine [RHEA:20249]
